Organism: Glycine max
Source: PlantRegMap
Method: promoter scan with the factor's binding motif, no further support

Genes with the motif in their promoter (1774):
Glyma.01G000400, Glyma.01G000500, Glyma.01G000800, Glyma.01G006400, Glyma.01G009800, Glyma.01G011400, Glyma.01G012500, Glyma.01G013700, Glyma.01G017200, Glyma.01G018400, Glyma.01G019500, Glyma.01G022300, Glyma.01G024100, Glyma.01G027300, Glyma.01G027700, Glyma.01G031000, Glyma.01G031400, Glyma.01G034200, Glyma.01G037000, Glyma.01G037100, Glyma.01G038000, Glyma.01G040200, Glyma.01G043100, Glyma.01G048300, Glyma.01G050300,
Glyma.01G052700, Glyma.01G056200, Glyma.01G060700, Glyma.01G061300, Glyma.01G072100, Glyma.01G072900, Glyma.01G076400, Glyma.01G077900, Glyma.01G079200, Glyma.01G081500, Glyma.01G083600, Glyma.01G086200, Glyma.01G088100, Glyma.01G090300, Glyma.01G097300, Glyma.01G110500, Glyma.01G111300, Glyma.01G112300, Glyma.01G112400, Glyma.01G113300, Glyma.01G114100, Glyma.01G117700, Glyma.01G118300, Glyma.01G118700, Glyma.01G118900,
Glyma.01G120500, Glyma.01G121600, Glyma.01G124000, Glyma.01G130300, Glyma.01G130700, Glyma.01G131700, Glyma.01G133800, Glyma.01G134800, Glyma.01G139100, Glyma.01G140600, Glyma.01G142700, Glyma.01G143300, Glyma.01G145700, Glyma.01G147300, Glyma.01G162600, Glyma.01G164500, Glyma.01G165000, Glyma.01G165300, Glyma.01G168200, Glyma.01G178600, Glyma.01G180000, Glyma.01G180100, Glyma.01G180400, Glyma.01G182700, Glyma.01G183600,
Glyma.01G183800, Glyma.01G186800, Glyma.01G188500, Glyma.01G191500, Glyma.01G196000, Glyma.01G197100, Glyma.01G206800, Glyma.01G208500, Glyma.01G209600, Glyma.01G210600, Glyma.01G211800, Glyma.01G212500, Glyma.01G214600, Glyma.01G216400, Glyma.01G219700, Glyma.01G219800, Glyma.01G220500, Glyma.01G220700, Glyma.01G220800, Glyma.01G221000, Glyma.01G231400, Glyma.01G235500, Glyma.01G235800, Glyma.01G238800, Glyma.01G238900,
Glyma.01G242000, Glyma.02G007300, Glyma.02G009600, Glyma.02G011500, Glyma.02G017500, Glyma.02G019000, Glyma.02G019500, Glyma.02G021700, Glyma.02G022100, Glyma.02G028900, Glyma.02G032800, Glyma.02G041200, Glyma.02G041600, Glyma.02G044100, Glyma.02G048300, Glyma.02G060100, Glyma.02G062400, Glyma.02G062700, Glyma.02G063200, Glyma.02G063400, Glyma.02G067000, Glyma.02G072000, Glyma.02G075600, Glyma.02G078500, Glyma.02G080400,
Glyma.02G089400, Glyma.02G098700, Glyma.02G102300, Glyma.02G102900, Glyma.02G104200, Glyma.02G113900, Glyma.02G119000, Glyma.02G126000, Glyma.02G127200, Glyma.02G132500, Glyma.02G132900, Glyma.02G135300, Glyma.02G136400, Glyma.02G137300, Glyma.02G138200, Glyma.02G139800, Glyma.02G141500, Glyma.02G143200, Glyma.02G145000, Glyma.02G151700, Glyma.02G152800, Glyma.02G155600, Glyma.02G156900, Glyma.02G162900, Glyma.02G165400,
Glyma.02G166600, Glyma.02G171200, Glyma.02G173200, Glyma.02G181200, Glyma.02G182900, Glyma.02G186900, Glyma.02G187100, Glyma.02G193500, Glyma.02G194100, Glyma.02G201900, Glyma.02G203500, Glyma.02G207000, Glyma.02G220400, Glyma.02G221700, Glyma.02G222400, Glyma.02G223400, Glyma.02G228100, Glyma.02G230000, Glyma.02G241400, Glyma.02G242800, Glyma.02G245800, Glyma.02G250400, Glyma.02G250900, Glyma.02G252700, Glyma.02G259700,
Glyma.02G260000, Glyma.02G272000, Glyma.02G272700, Glyma.02G273100, Glyma.02G277800, Glyma.02G278100, Glyma.02G279800, Glyma.02G282200, Glyma.02G283600, Glyma.02G284200, Glyma.02G284800, Glyma.02G285200, Glyma.02G285400, Glyma.02G304400, Glyma.02G306100, Glyma.02G307900, Glyma.02G310500, Glyma.02G311800, Glyma.03G000700, Glyma.03G004700, Glyma.03G005700, Glyma.03G007700, Glyma.03G012100, Glyma.03G018600, Glyma.03G018700,
Glyma.03G019500, Glyma.03G020500, Glyma.03G020700, Glyma.03G025400, Glyma.03G032700, Glyma.03G034700, Glyma.03G040900, Glyma.03G041300, Glyma.03G051500, Glyma.03G055200, Glyma.03G055600, Glyma.03G057500, Glyma.03G058900, Glyma.03G062300, Glyma.03G062800, Glyma.03G067600, Glyma.03G068000, Glyma.03G069300, Glyma.03G070400, Glyma.03G076200, Glyma.03G078700, Glyma.03G080800, Glyma.03G082000, Glyma.03G084400, Glyma.03G093200,
Glyma.03G094800, Glyma.03G098100, Glyma.03G099700, Glyma.03G103000, Glyma.03G103100, Glyma.03G108400, Glyma.03G111800, Glyma.03G116400, Glyma.03G122000, Glyma.03G124200, Glyma.03G124400, Glyma.03G131300, Glyma.03G132300, Glyma.03G136800, Glyma.03G149200, Glyma.03G149700, Glyma.03G154200, Glyma.03G161000, Glyma.03G162500, Glyma.03G163800, Glyma.03G170700, Glyma.03G171700, Glyma.03G171800, Glyma.03G173500, Glyma.03G176600,
Glyma.03G176800, Glyma.03G177100, Glyma.03G178500, Glyma.03G178800, Glyma.03G179500, Glyma.03G189100, Glyma.03G191000, Glyma.03G194700, Glyma.03G198600, Glyma.03G200500, Glyma.03G202100, Glyma.03G205000, Glyma.03G212900, Glyma.03G213400, Glyma.03G214800, Glyma.03G217500, Glyma.03G218000, Glyma.03G219700, Glyma.03G223800, Glyma.03G226000, Glyma.03G227200, Glyma.03G229000, Glyma.03G229400, Glyma.03G232500, Glyma.03G237100,
Glyma.03G240200, Glyma.03G242800, Glyma.03G243100, Glyma.03G244100, Glyma.03G247700, Glyma.03G258200, Glyma.03G259900, Glyma.04G004500, Glyma.04G005400, Glyma.04G006900, Glyma.04G008500, Glyma.04G011100, Glyma.04G012000, Glyma.04G012200, Glyma.04G016200, Glyma.04G019200, Glyma.04G022700, Glyma.04G025600, Glyma.04G027700, Glyma.04G036000, Glyma.04G037400, Glyma.04G040100, Glyma.04G041600, Glyma.04G046100, Glyma.04G046400,
Glyma.04G054000, Glyma.04G056800, Glyma.04G057700, Glyma.04G058300, Glyma.04G059400, Glyma.04G074100, Glyma.04G074400, Glyma.04G074600, Glyma.04G077900, Glyma.04G079100, Glyma.04G079300, Glyma.04G080100, Glyma.04G083100, Glyma.04G095700, Glyma.04G097600, Glyma.04G098100, Glyma.04G102900, Glyma.04G107300, Glyma.04G107400, Glyma.04G109500, Glyma.04G116700, Glyma.04G121900, Glyma.04G124200, Glyma.04G128700, Glyma.04G131700,
Glyma.04G134800, Glyma.04G135700, Glyma.04G136000, Glyma.04G142100, Glyma.04G155000, Glyma.04G166000, Glyma.04G166100, Glyma.04G167900, Glyma.04G169100, Glyma.04G172000, Glyma.04G173600, Glyma.04G175700, Glyma.04G179000, Glyma.04G179100, Glyma.04G182700, Glyma.04G183100, Glyma.04G183300, Glyma.04G183700, Glyma.04G189900, Glyma.04G198700, Glyma.04G198800, Glyma.04G200900, Glyma.04G201600, Glyma.04G201800, Glyma.04G202000,
Glyma.04G209600, Glyma.04G217200, Glyma.04G226500, Glyma.04G228300, Glyma.04G236900, Glyma.04G243600, Glyma.05G001500, Glyma.05G001600, Glyma.05G002300, Glyma.05G004900, Glyma.05G012000, Glyma.05G012300, Glyma.05G012700, Glyma.05G022800, Glyma.05G028600, Glyma.05G033600, Glyma.05G035600, Glyma.05G037000, Glyma.05G041300, Glyma.05G042500, Glyma.05G042800, Glyma.05G046600, Glyma.05G053400, Glyma.05G054000, Glyma.05G054100,
Glyma.05G059500, Glyma.05G069500, Glyma.05G078200, Glyma.05G080300, Glyma.05G087600, Glyma.05G101300, Glyma.05G102000, Glyma.05G104600, Glyma.05G107900, Glyma.05G108300, Glyma.05G114100, Glyma.05G114500, Glyma.05G117200, Glyma.05G125200, Glyma.05G142100, Glyma.05G142200, Glyma.05G146400, Glyma.05G146500, Glyma.05G147500, Glyma.05G150000, Glyma.05G154100, Glyma.05G156700, Glyma.05G157200, Glyma.05G157600, Glyma.05G159300,
Glyma.05G164700, Glyma.05G173600, Glyma.05G173900, Glyma.05G175700, Glyma.05G178900, Glyma.05G186700, Glyma.05G187800, Glyma.05G191600, Glyma.05G193900, Glyma.05G194200, Glyma.05G195300, Glyma.05G196000, Glyma.05G197200, Glyma.05G198400, Glyma.05G198600, Glyma.05G201200, Glyma.05G202600, Glyma.05G203800, Glyma.05G209500, Glyma.05G210500, Glyma.05G211300, Glyma.05G219400, Glyma.05G229700, Glyma.05G230000, Glyma.05G236200,
Glyma.05G238800, Glyma.05G241200, Glyma.05G242600, Glyma.05G243900, Glyma.05G245400, Glyma.05G246200, Glyma.05G247300, Glyma.05G248500, Glyma.06G000100, Glyma.06G002300, Glyma.06G004700, Glyma.06G006800, Glyma.06G016100, Glyma.06G021000, Glyma.06G031600, Glyma.06G031700, Glyma.06G037000, Glyma.06G037300, Glyma.06G040500, Glyma.06G041700, Glyma.06G042800, Glyma.06G050600, Glyma.06G054100, Glyma.06G065900, Glyma.06G066100,
Glyma.06G066700, Glyma.06G068600, Glyma.06G071900, Glyma.06G074300, Glyma.06G079300, Glyma.06G081000, Glyma.06G081400, Glyma.06G087100, Glyma.06G087700, Glyma.06G090100, Glyma.06G090800, Glyma.06G093000, Glyma.06G093700, Glyma.06G100400, Glyma.06G103900, Glyma.06G104000, Glyma.06G104100, Glyma.06G107100, Glyma.06G109300, Glyma.06G113600, Glyma.06G114500, Glyma.06G118400, Glyma.06G121000, Glyma.06G123700, Glyma.06G123800,
Glyma.06G124300, Glyma.06G125200, Glyma.06G126100, Glyma.06G127000, Glyma.06G130200, Glyma.06G132000, Glyma.06G132900, Glyma.06G135700, Glyma.06G136000, Glyma.06G136600, Glyma.06G137800, Glyma.06G142900, Glyma.06G153100, Glyma.06G153900, Glyma.06G158500, Glyma.06G159900, Glyma.06G162000, Glyma.06G165500, Glyma.06G167900, Glyma.06G170200, Glyma.06G174100, Glyma.06G174500, Glyma.06G181500, Glyma.06G182700, Glyma.06G183600,
Glyma.06G186000, Glyma.06G186300, Glyma.06G186900, Glyma.06G198200, Glyma.06G201700, Glyma.06G204800, Glyma.06G206400, Glyma.06G207900, Glyma.06G211000, Glyma.06G217200, Glyma.06G221700, Glyma.06G223400, Glyma.06G230100, Glyma.06G235700, Glyma.06G240600, Glyma.06G245300, Glyma.06G249600, Glyma.06G255000, Glyma.06G260200, Glyma.06G262500, Glyma.06G267600, Glyma.06G274200, Glyma.06G275600, Glyma.06G275700, Glyma.06G290500,
Glyma.06G291200, Glyma.06G293000, Glyma.06G293500, Glyma.06G294100, Glyma.06G306800, Glyma.06G307600, Glyma.06G309400, Glyma.06G309500, Glyma.06G311100, Glyma.06G314400, Glyma.06G317000, Glyma.06G318300, Glyma.06G320100, Glyma.06G320800, Glyma.06G323200, Glyma.07G016300, Glyma.07G019000, Glyma.07G020900, Glyma.07G022100, Glyma.07G023600, Glyma.07G027600, Glyma.07G028000, Glyma.07G029600, Glyma.07G036800, Glyma.07G044100,
Glyma.07G045100, Glyma.07G053400, Glyma.07G059700, Glyma.07G068600, Glyma.07G069200, Glyma.07G077000, Glyma.07G077800, Glyma.07G080100, Glyma.07G080200, Glyma.07G081200, Glyma.07G081600, Glyma.07G087300, Glyma.07G106600, Glyma.07G107800, Glyma.07G113400, Glyma.07G114100, Glyma.07G115600, Glyma.07G123900, Glyma.07G124100, Glyma.07G131300, Glyma.07G141000, Glyma.07G156700, Glyma.07G164900, Glyma.07G165800, Glyma.07G166600,
Glyma.07G172200, Glyma.07G178700, Glyma.07G184100, Glyma.07G187500, Glyma.07G191900, Glyma.07G193200, Glyma.07G193300, Glyma.07G195000, Glyma.07G199500, Glyma.07G201100, Glyma.07G202300, Glyma.07G205700, Glyma.07G210000, Glyma.07G212500, Glyma.07G213600, Glyma.07G215400, Glyma.07G217500, Glyma.07G224000, Glyma.07G227300, Glyma.07G235100, Glyma.07G236300, Glyma.07G237000, Glyma.07G246100, Glyma.07G253000, Glyma.07G254800,
Glyma.07G254900, Glyma.07G256200, Glyma.07G258400, Glyma.07G259200, Glyma.07G259700, Glyma.07G263100, Glyma.07G263300, Glyma.07G264300, Glyma.07G266300, Glyma.07G268300, Glyma.07G268400, Glyma.07G272200, Glyma.07G272600, Glyma.07G273000, Glyma.07G273300, Glyma.08G001800, Glyma.08G004600, Glyma.08G007300, Glyma.08G010300, Glyma.08G013600, Glyma.08G016400, Glyma.08G019300, Glyma.08G025200, Glyma.08G025700, Glyma.08G033000,
Glyma.08G039000, Glyma.08G039200, Glyma.08G039400, Glyma.08G039900, Glyma.08G044800, Glyma.08G047700, Glyma.08G054200, Glyma.08G058300, Glyma.08G058800, Glyma.08G066600, Glyma.08G067100, Glyma.08G068600, Glyma.08G077000, Glyma.08G077800, Glyma.08G082800, Glyma.08G088800, Glyma.08G089300, Glyma.08G099500, Glyma.08G100200, Glyma.08G101000, Glyma.08G103100, Glyma.08G103700, Glyma.08G104400, Glyma.08G105900, Glyma.08G106300,
Glyma.08G106800, Glyma.08G107100, Glyma.08G112200, Glyma.08G115200, Glyma.08G126100, Glyma.08G126400, Glyma.08G136900, Glyma.08G149800, Glyma.08G150300, Glyma.08G156900, Glyma.08G159400, Glyma.08G159700, Glyma.08G168300, Glyma.08G171200, Glyma.08G171400, Glyma.08G174400, Glyma.08G174800, Glyma.08G181000, Glyma.08G183700, Glyma.08G184200, Glyma.08G184900, Glyma.08G185700, Glyma.08G187900, Glyma.08G189700, Glyma.08G192400,
Glyma.08G193000, Glyma.08G199100, Glyma.08G199200, Glyma.08G199900, Glyma.08G200600, Glyma.08G201700, Glyma.08G202700, Glyma.08G204900, Glyma.08G206400, Glyma.08G207300, Glyma.08G211300, Glyma.08G212900, Glyma.08G213200, Glyma.08G215700, Glyma.08G216400, Glyma.08G219700, Glyma.08G223100, Glyma.08G225700, Glyma.08G233700, Glyma.08G235600, Glyma.08G242900, Glyma.08G243000, Glyma.08G248600, Glyma.08G255900, Glyma.08G256600,
Glyma.08G256700, Glyma.08G258600, Glyma.08G265300, Glyma.08G266400, Glyma.08G267700, Glyma.08G268600, Glyma.08G269700, Glyma.08G271300, Glyma.08G271400, Glyma.08G281200, Glyma.08G281600, Glyma.08G281900, Glyma.08G282800, Glyma.08G286600, Glyma.08G286800, Glyma.08G287200, Glyma.08G293200, Glyma.08G297600, Glyma.08G298800, Glyma.08G299200, Glyma.08G304700, Glyma.08G305500, Glyma.08G308300, Glyma.08G313100, Glyma.08G313500,
Glyma.08G317600, Glyma.08G320500, Glyma.08G323600, Glyma.08G334200, Glyma.08G342700, Glyma.08G349700, Glyma.08G350700, Glyma.08G352300, Glyma.08G354000, Glyma.08G355700, Glyma.08G356500, Glyma.08G359700, Glyma.08G360300, Glyma.09G003000, Glyma.09G009200, Glyma.09G010000, Glyma.09G021500, Glyma.09G022100, Glyma.09G031100, Glyma.09G031300, Glyma.09G048000, Glyma.09G053800, Glyma.09G059500, Glyma.09G059800, Glyma.09G067200,
Glyma.09G070900, Glyma.09G072600, Glyma.09G074700, Glyma.09G075600, Glyma.09G087800, Glyma.09G095500, Glyma.09G096700, Glyma.09G103200, Glyma.09G104200, Glyma.09G106000, Glyma.09G107300, Glyma.09G107900, Glyma.09G111600, Glyma.09G112300, Glyma.09G113700, Glyma.09G117800, Glyma.09G123800, Glyma.09G137100, Glyma.09G137800, Glyma.09G139300, Glyma.09G142800, Glyma.09G143400, Glyma.09G144100, Glyma.09G144700, Glyma.09G144900,
Glyma.09G146400, Glyma.09G151300, Glyma.09G153800, Glyma.09G163800, Glyma.09G165600, Glyma.09G166700, Glyma.09G171200, Glyma.09G172600, Glyma.09G183300, Glyma.09G189600, Glyma.09G196200, Glyma.09G199000, Glyma.09G200000, Glyma.09G200600, Glyma.09G204800, Glyma.09G212300, Glyma.09G214600, Glyma.09G222300, Glyma.09G222800, Glyma.09G223900, Glyma.09G228600, Glyma.09G233100, Glyma.09G235000, Glyma.09G245500, Glyma.09G247700,
Glyma.09G248800, Glyma.09G252900, Glyma.09G258900, Glyma.09G264200, Glyma.09G268000, Glyma.09G272700, Glyma.09G273200, Glyma.09G275700, Glyma.09G285800, Glyma.09G286200, Glyma.10G000900, Glyma.10G005400, Glyma.10G006200, Glyma.10G012100, Glyma.10G015000, Glyma.10G015600, Glyma.10G016800, Glyma.10G020200, Glyma.10G020300, Glyma.10G027000, Glyma.10G028200, Glyma.10G030200, Glyma.10G031200, Glyma.10G032500, Glyma.10G036900,
Glyma.10G043600, Glyma.10G050900, Glyma.10G052600, Glyma.10G054300, Glyma.10G059800, Glyma.10G062200, Glyma.10G064000, Glyma.10G064500, Glyma.10G066100, Glyma.10G067700, Glyma.10G068200, Glyma.10G073400, Glyma.10G079100, Glyma.10G079400, Glyma.10G081000, Glyma.10G083800, Glyma.10G084000, Glyma.10G087000, Glyma.10G089300, Glyma.10G090100, Glyma.10G090200, Glyma.10G091300, Glyma.10G091400, Glyma.10G094400, Glyma.10G099200,
Glyma.10G104400, Glyma.10G107000, Glyma.10G109000, Glyma.10G111300, Glyma.10G114200, Glyma.10G117700, Glyma.10G119200, Glyma.10G121800, Glyma.10G122200, Glyma.10G125000, Glyma.10G129000, Glyma.10G129400, Glyma.10G132700, Glyma.10G133300, Glyma.10G138500, Glyma.10G140400, Glyma.10G140800, Glyma.10G140900, Glyma.10G143200, Glyma.10G143600, Glyma.10G145800, Glyma.10G146200, Glyma.10G150000, Glyma.10G151200, Glyma.10G154200,
Glyma.10G158500, Glyma.10G161900, Glyma.10G163500, Glyma.10G174100, Glyma.10G177600, Glyma.10G193000, Glyma.10G197800, Glyma.10G199200, Glyma.10G201900, Glyma.10G202000, Glyma.10G205200, Glyma.10G205900, Glyma.10G206700, Glyma.10G208800, Glyma.10G214400, Glyma.10G218300, Glyma.10G220000, Glyma.10G221800, Glyma.10G222800, Glyma.10G224200, Glyma.10G229000, Glyma.10G230200, Glyma.10G236900, Glyma.10G237200, Glyma.10G238300,
Glyma.10G241900, Glyma.10G247500, Glyma.10G250100, Glyma.10G260800, Glyma.10G264700, Glyma.10G269400, Glyma.10G269700, Glyma.10G269800, Glyma.10G269900, Glyma.10G270200, Glyma.10G271800, Glyma.10G273500, Glyma.10G280600, Glyma.10G281900, Glyma.10G282700, Glyma.10G283500, Glyma.10G286100, Glyma.10G286400, Glyma.10G292100, Glyma.10G296800, Glyma.10G297600, Glyma.10G298900, Glyma.11G004700, Glyma.11G004800, Glyma.11G007300,
Glyma.11G007500, Glyma.11G008800, Glyma.11G009900, Glyma.11G010800, Glyma.11G010900, Glyma.11G011100, Glyma.11G011500, Glyma.11G014400, Glyma.11G014500, Glyma.11G017300, Glyma.11G019400, Glyma.11G021500, Glyma.11G022900, Glyma.11G026500, Glyma.11G029300, Glyma.11G030200, Glyma.11G031400, Glyma.11G036300, Glyma.11G044500, Glyma.11G044600, Glyma.11G045200, Glyma.11G047100, Glyma.11G051900, Glyma.11G054400, Glyma.11G055100,
Glyma.11G059200, Glyma.11G060900, Glyma.11G061000, Glyma.11G062200, Glyma.11G067300, Glyma.11G070500, Glyma.11G075700, Glyma.11G078900, Glyma.11G082600, Glyma.11G084800, Glyma.11G087800, Glyma.11G095700, Glyma.11G096200, Glyma.11G100000, Glyma.11G104500, Glyma.11G105400, Glyma.11G105900, Glyma.11G106400, Glyma.11G112400, Glyma.11G120100, Glyma.11G122400, Glyma.11G135300, Glyma.11G138700, Glyma.11G146900, Glyma.11G147200,
Glyma.11G148100, Glyma.11G153500, Glyma.11G154000, Glyma.11G160900, Glyma.11G162300, Glyma.11G168500, Glyma.11G171000, Glyma.11G172800, Glyma.11G175000, Glyma.11G179000, Glyma.11G185200, Glyma.11G190300, Glyma.11G192700, Glyma.11G199300, Glyma.11G201000, Glyma.11G203700, Glyma.11G208400, Glyma.11G215600, Glyma.11G228400, Glyma.11G234400, Glyma.11G239000, Glyma.11G240900, Glyma.11G249300, Glyma.11G252300, Glyma.11G253600,
Glyma.11G253900, Glyma.11G256400, Glyma.12G000800, Glyma.12G003500, Glyma.12G003600, Glyma.12G009900, Glyma.12G012600, Glyma.12G013400, Glyma.12G013800, Glyma.12G015500, Glyma.12G018300, Glyma.12G022100, Glyma.12G025200, Glyma.12G026000, Glyma.12G038300, Glyma.12G047300, Glyma.12G055600, Glyma.12G063700, Glyma.12G065200, Glyma.12G065400, Glyma.12G066300, Glyma.12G068400, Glyma.12G072100, Glyma.12G072900, Glyma.12G079600,
Glyma.12G081800, Glyma.12G084200, Glyma.12G091500, Glyma.12G095700, Glyma.12G097200, Glyma.12G098700, Glyma.12G101500, Glyma.12G110200, Glyma.12G112200, Glyma.12G114800, Glyma.12G119000, Glyma.12G123400, Glyma.12G123900, Glyma.12G129700, Glyma.12G129800, Glyma.12G130900, Glyma.12G133100, Glyma.12G134700, Glyma.12G137100, Glyma.12G137700, Glyma.12G139600, Glyma.12G142700, Glyma.12G143100, Glyma.12G148100, Glyma.12G164300,
Glyma.12G165000, Glyma.12G165500, Glyma.12G167900, Glyma.12G174000, Glyma.12G176300, Glyma.12G183000, Glyma.12G186000, Glyma.12G186100, Glyma.12G189700, Glyma.12G190000, Glyma.12G190900, Glyma.12G205000, Glyma.12G210900, Glyma.12G215500, Glyma.12G218400, Glyma.12G222500, Glyma.12G226800, Glyma.12G235400, Glyma.12G235500, Glyma.12G235800, Glyma.12G237000, Glyma.13G004300, Glyma.13G009800, Glyma.13G012400, Glyma.13G013600,
Glyma.13G016400, Glyma.13G018100, Glyma.13G020100, Glyma.13G020400, Glyma.13G021500, Glyma.13G021700, Glyma.13G022000, Glyma.13G022500, Glyma.13G025200, Glyma.13G025400, Glyma.13G025500, Glyma.13G027100, Glyma.13G035400, Glyma.13G037600, Glyma.13G038700, Glyma.13G039600, Glyma.13G041200, Glyma.13G041400, Glyma.13G046000, Glyma.13G049500, Glyma.13G060900, Glyma.13G066800, Glyma.13G069400, Glyma.13G069500, Glyma.13G072400,
Glyma.13G073000, Glyma.13G073900, Glyma.13G081400, Glyma.13G082600, Glyma.13G087500, Glyma.13G095900, Glyma.13G097100, Glyma.13G097500, Glyma.13G100700, Glyma.13G102600, Glyma.13G103200, Glyma.13G117400, Glyma.13G120000, Glyma.13G134600, Glyma.13G135900, Glyma.13G136500, Glyma.13G143800, Glyma.13G148600, Glyma.13G150700, Glyma.13G154200, Glyma.13G156000, Glyma.13G158500, Glyma.13G159100, Glyma.13G160100, Glyma.13G161600,
Glyma.13G165900, Glyma.13G170700, Glyma.13G175800, Glyma.13G175900, Glyma.13G176900, Glyma.13G177800, Glyma.13G178600, Glyma.13G180500, Glyma.13G184600, Glyma.13G189400, Glyma.13G190000, Glyma.13G201700, Glyma.13G210300, Glyma.13G215700, Glyma.13G217300, Glyma.13G217400, Glyma.13G217600, Glyma.13G219100, Glyma.13G222900, Glyma.13G226600, Glyma.13G233200, Glyma.13G236600, Glyma.13G237700, Glyma.13G242800, Glyma.13G245000,
Glyma.13G245600, Glyma.13G246700, Glyma.13G248900, Glyma.13G249900, Glyma.13G254200, Glyma.13G255000, Glyma.13G261700, Glyma.13G262600, Glyma.13G265400, Glyma.13G265800, Glyma.13G266200, Glyma.13G273400, Glyma.13G279100, Glyma.13G283300, Glyma.13G287800, Glyma.13G291700, Glyma.13G295400, Glyma.13G296400, Glyma.13G299600, Glyma.13G299700, Glyma.13G305900, Glyma.13G307100, Glyma.13G308600, Glyma.13G309900, Glyma.13G312200,
Glyma.13G325400, Glyma.13G332200, Glyma.13G332900, Glyma.13G336700, Glyma.13G337200, Glyma.13G338700, Glyma.13G341000, Glyma.13G341100, Glyma.13G349400, Glyma.13G354800, Glyma.13G356600, Glyma.13G362700, Glyma.13G367900, Glyma.13G368600, Glyma.14G000800, Glyma.14G001100, Glyma.14G004600, Glyma.14G004900, Glyma.14G005200, Glyma.14G006000, Glyma.14G007200, Glyma.14G007400, Glyma.14G009500, Glyma.14G021900, Glyma.14G025300,
Glyma.14G025800, Glyma.14G026500, Glyma.14G029600, Glyma.14G030200, Glyma.14G030800, Glyma.14G034600, Glyma.14G035000, Glyma.14G037300, Glyma.14G042200, Glyma.14G044100, Glyma.14G050100, Glyma.14G058300, Glyma.14G060800, Glyma.14G060900, Glyma.14G061500, Glyma.14G064200, Glyma.14G064300, Glyma.14G067700, Glyma.14G071400, Glyma.14G071500, Glyma.14G075200, Glyma.14G078300, Glyma.14G080100, Glyma.14G082300, Glyma.14G084300,
Glyma.14G084900, Glyma.14G088200, Glyma.14G088300, Glyma.14G092100, Glyma.14G096800, Glyma.14G104600, Glyma.14G104800, Glyma.14G107000, Glyma.14G107300, Glyma.14G115900, Glyma.14G116000, Glyma.14G119800, Glyma.14G122900, Glyma.14G123200, Glyma.14G125700, Glyma.14G133900, Glyma.14G136200, Glyma.14G138500, Glyma.14G144500, Glyma.14G146100, Glyma.14G147800, Glyma.14G156100, Glyma.14G156500, Glyma.14G156600, Glyma.14G158100,
Glyma.14G158400, Glyma.14G162700, Glyma.14G163400, Glyma.14G163600, Glyma.14G170200, Glyma.14G171900, Glyma.14G175400, Glyma.14G182400, Glyma.14G182800, Glyma.14G184700, Glyma.14G188100, Glyma.14G189400, Glyma.14G195000, Glyma.14G203700, Glyma.14G208300, Glyma.14G212300, Glyma.14G217000, Glyma.14G220100, Glyma.14G222800, Glyma.14G223400, Glyma.15G001400, Glyma.15G003100, Glyma.15G005000, Glyma.15G014300, Glyma.15G015600,
Glyma.15G018400, Glyma.15G019400, Glyma.15G020100, Glyma.15G023600, Glyma.15G024500, Glyma.15G031900, Glyma.15G035600, Glyma.15G045600, Glyma.15G047500, Glyma.15G047800, Glyma.15G054500, Glyma.15G056900, Glyma.15G057000, Glyma.15G066500, Glyma.15G072200, Glyma.15G077000, Glyma.15G082900, Glyma.15G089600, Glyma.15G093100, Glyma.15G097200, Glyma.15G100700, Glyma.15G103700, Glyma.15G108900, Glyma.15G119300, Glyma.15G119600,
Glyma.15G120200, Glyma.15G122800, Glyma.15G126700, Glyma.15G128400, Glyma.15G136300, Glyma.15G136400, Glyma.15G138600, Glyma.15G139900, Glyma.15G145400, Glyma.15G150000, Glyma.15G156600, Glyma.15G159100, Glyma.15G166500, Glyma.15G168400, Glyma.15G182100, Glyma.15G187900, Glyma.15G188000, Glyma.15G188300, Glyma.15G190300, Glyma.15G191800, Glyma.15G194200, Glyma.15G194800, Glyma.15G198700, Glyma.15G198900, Glyma.15G203000,
Glyma.15G207800, Glyma.15G219300, Glyma.15G219600, Glyma.15G222200, Glyma.15G222700, Glyma.15G223100, Glyma.15G223500, Glyma.15G226000, Glyma.15G229300, Glyma.15G233700, Glyma.15G234000, Glyma.15G234700, Glyma.15G245000, Glyma.15G245600, Glyma.15G247300, Glyma.15G259200, Glyma.15G259300, Glyma.15G268400, Glyma.15G272500, Glyma.15G272800, Glyma.15G277400, Glyma.16G001000, Glyma.16G001700, Glyma.16G006500, Glyma.16G009200,
Glyma.16G036200, Glyma.16G036500, Glyma.16G041000, Glyma.16G050700, Glyma.16G052400, Glyma.16G053100, Glyma.16G056100, Glyma.16G058400, Glyma.16G060600, Glyma.16G062800, Glyma.16G066200, Glyma.16G069400, Glyma.16G079300, Glyma.16G082200, Glyma.16G091200, Glyma.16G097100, Glyma.16G097600, Glyma.16G098700, Glyma.16G101400, Glyma.16G102300, Glyma.16G107300, Glyma.16G112300, Glyma.16G113800, Glyma.16G116200, Glyma.16G116300,
Glyma.16G117500, Glyma.16G120200, Glyma.16G123700, Glyma.16G134800, Glyma.16G136800, Glyma.16G141900, Glyma.16G144600, Glyma.16G144700, Glyma.16G154200, Glyma.16G155100, Glyma.16G159100, Glyma.16G162200, Glyma.16G173500, Glyma.16G174400, Glyma.16G174500, Glyma.16G174800, Glyma.16G180400, Glyma.16G183400, Glyma.16G184300, Glyma.16G185400, Glyma.16G186500, Glyma.16G186700, Glyma.16G187000, Glyma.16G187600, Glyma.16G187800,
Glyma.16G190800, Glyma.16G191700, Glyma.16G192100, Glyma.16G192400, Glyma.16G193500, Glyma.16G195000, Glyma.16G195700, Glyma.16G196800, Glyma.16G197400, Glyma.16G198200, Glyma.16G200500, Glyma.16G201500, Glyma.16G203700, Glyma.16G215700, Glyma.16G221000, Glyma.16G222300, Glyma.17G002100, Glyma.17G003300, Glyma.17G004600, Glyma.17G006700, Glyma.17G006900, Glyma.17G014000, Glyma.17G014200, Glyma.17G018300, Glyma.17G020100,
Glyma.17G021800, Glyma.17G037200, Glyma.17G042500, Glyma.17G047100, Glyma.17G049000, Glyma.17G049300, Glyma.17G055400, Glyma.17G057500, Glyma.17G058200, Glyma.17G058900, Glyma.17G060000, Glyma.17G070100, Glyma.17G075400, Glyma.17G079300, Glyma.17G080600, Glyma.17G085300, Glyma.17G087300, Glyma.17G087400, Glyma.17G091200, Glyma.17G094300, Glyma.17G094800, Glyma.17G098200, Glyma.17G108000, Glyma.17G113600, Glyma.17G117600,
Glyma.17G119200, Glyma.17G126400, Glyma.17G135400, Glyma.17G143200, Glyma.17G152700, Glyma.17G157100, Glyma.17G159400, Glyma.17G159700, Glyma.17G162400, Glyma.17G169800, Glyma.17G175200, Glyma.17G181900, Glyma.17G182900, Glyma.17G184000, Glyma.17G185300, Glyma.17G186600, Glyma.17G188500, Glyma.17G190900, Glyma.17G194900, Glyma.17G196400, Glyma.17G197500, Glyma.17G199700, Glyma.17G202700, Glyma.17G204000, Glyma.17G210500,
Glyma.17G212900, Glyma.17G219300, Glyma.17G219700, Glyma.17G221300, Glyma.17G226800, Glyma.17G231300, Glyma.17G232100, Glyma.17G234800, Glyma.17G240700, Glyma.17G245600, Glyma.17G248900, Glyma.17G250200, Glyma.17G254900, Glyma.17G256100, Glyma.17G260100, Glyma.18G003200, Glyma.18G004400, Glyma.18G006200, Glyma.18G009800, Glyma.18G018300, Glyma.18G019200, Glyma.18G021000, Glyma.18G026600, Glyma.18G026800, Glyma.18G028700,
Glyma.18G028800, Glyma.18G031700, Glyma.18G031800, Glyma.18G040200, Glyma.18G040300, Glyma.18G040500, Glyma.18G042700, Glyma.18G050000, Glyma.18G054600, Glyma.18G059400, Glyma.18G061900, Glyma.18G064600, Glyma.18G067400, Glyma.18G072700, Glyma.18G076200, Glyma.18G078100, Glyma.18G081300, Glyma.18G087100, Glyma.18G090500, Glyma.18G090700, Glyma.18G099300, Glyma.18G107200, Glyma.18G108500, Glyma.18G111900, Glyma.18G113800,
Glyma.18G114700, Glyma.18G116200, Glyma.18G124900, Glyma.18G132900, Glyma.18G137900, Glyma.18G138100, Glyma.18G140300, Glyma.18G143100, Glyma.18G144700, Glyma.18G145400, Glyma.18G146200, Glyma.18G152600, Glyma.18G159000, Glyma.18G165200, Glyma.18G167000, Glyma.18G175900, Glyma.18G179400, Glyma.18G180200, Glyma.18G181000, Glyma.18G185100, Glyma.18G185700, Glyma.18G189300, Glyma.18G191000, Glyma.18G194000, Glyma.18G197900,
Glyma.18G198100, Glyma.18G198200, Glyma.18G201500, Glyma.18G202500, Glyma.18G207600, Glyma.18G216400, Glyma.18G219400, Glyma.18G221400, Glyma.18G221700, Glyma.18G223900, Glyma.18G226200, Glyma.18G233700, Glyma.18G233800, Glyma.18G236400, Glyma.18G239100, Glyma.18G239400, Glyma.18G242700, Glyma.18G243700, Glyma.18G243900, Glyma.18G248300, Glyma.18G251700, Glyma.18G254400, Glyma.18G262500, Glyma.18G265100, Glyma.18G269100,
Glyma.18G273600, Glyma.18G283400, Glyma.18G285800, Glyma.18G293000, Glyma.18G297200, Glyma.18G297600, Glyma.18G300600, Glyma.18G301400, Glyma.19G008900, Glyma.19G014200, Glyma.19G018200, Glyma.19G018500, Glyma.19G020400, Glyma.19G027400, Glyma.19G027600, Glyma.19G035000, Glyma.19G038400, Glyma.19G040400, Glyma.19G050200, Glyma.19G052100, Glyma.19G056100, Glyma.19G057200, Glyma.19G062800, Glyma.19G065200, Glyma.19G071100,
Glyma.19G072400, Glyma.19G072600, Glyma.19G074200, Glyma.19G079900, Glyma.19G080000, Glyma.19G088100, Glyma.19G088800, Glyma.19G090900, Glyma.19G091100, Glyma.19G094100, Glyma.19G095900, Glyma.19G096800, Glyma.19G097000, Glyma.19G097200, Glyma.19G099800, Glyma.19G100000, Glyma.19G100400, Glyma.19G102600, Glyma.19G103700, Glyma.19G105600, Glyma.19G107100, Glyma.19G107600, Glyma.19G107700, Glyma.19G110800, Glyma.19G114400,
Glyma.19G116600, Glyma.19G118200, Glyma.19G120100, Glyma.19G126100, Glyma.19G127700, Glyma.19G134400, Glyma.19G134500, Glyma.19G136000, Glyma.19G136600, Glyma.19G142600, Glyma.19G144000, Glyma.19G147500, Glyma.19G150200, Glyma.19G163800, Glyma.19G164400, Glyma.19G168300, Glyma.19G172000, Glyma.19G172700, Glyma.19G175000, Glyma.19G175100, Glyma.19G177800, Glyma.19G179300, Glyma.19G180200, Glyma.19G181600, Glyma.19G184100,
Glyma.19G184400, Glyma.19G187800, Glyma.19G191600, Glyma.19G192000, Glyma.19G197000, Glyma.19G199700, Glyma.19G200000, Glyma.19G204200, Glyma.19G205900, Glyma.19G208200, Glyma.19G209800, Glyma.19G211500, Glyma.19G215100, Glyma.19G220000, Glyma.19G225600, Glyma.19G226700, Glyma.19G231300, Glyma.19G239600, Glyma.19G240300, Glyma.19G240600, Glyma.19G240900, Glyma.19G243400, Glyma.19G246500, Glyma.19G247300, Glyma.19G247500,
Glyma.19G253500, Glyma.19G259100, Glyma.20G001100, Glyma.20G002200, Glyma.20G009900, Glyma.20G014100, Glyma.20G015600, Glyma.20G017200, Glyma.20G022300, Glyma.20G026200, Glyma.20G031900, Glyma.20G032500, Glyma.20G032800, Glyma.20G033800, Glyma.20G040200, Glyma.20G042800, Glyma.20G045000, Glyma.20G048400, Glyma.20G048500, Glyma.20G053900, Glyma.20G054500, Glyma.20G061500, Glyma.20G065600, Glyma.20G067200, Glyma.20G069000,
Glyma.20G069900, Glyma.20G070300, Glyma.20G075400, Glyma.20G076600, Glyma.20G077300, Glyma.20G079000, Glyma.20G079400, Glyma.20G080300, Glyma.20G083100, Glyma.20G085600, Glyma.20G089500, Glyma.20G089800, Glyma.20G095200, Glyma.20G101100, Glyma.20G103100, Glyma.20G105200, Glyma.20G106100, Glyma.20G106600, Glyma.20G106900, Glyma.20G114700, Glyma.20G124400, Glyma.20G131000, Glyma.20G136600, Glyma.20G137800, Glyma.20G139700,
Glyma.20G140100, Glyma.20G141500, Glyma.20G147600, Glyma.20G148800, Glyma.20G150800, Glyma.20G154500, Glyma.20G156200, Glyma.20G156600, Glyma.20G159500, Glyma.20G159600, Glyma.20G159800, Glyma.20G162400, Glyma.20G163900, Glyma.20G168600, Glyma.20G176100, Glyma.20G176300, Glyma.20G177200, Glyma.20G181900, Glyma.20G189400, Glyma.20G190200, Glyma.20G199800, Glyma.20G200800, Glyma.20G203000, Glyma.20G212600, Glyma.20G219300,
Glyma.20G222200, Glyma.20G226100, Glyma.20G233800, Glyma.20G237100, Glyma.20G237600, Glyma.20G240800, Glyma.20G241400, Glyma.20G246600, Glyma.U006200, Glyma.U006400, Glyma.U012100, Glyma.U013400, Glyma.U014100, Glyma.U015700, Glyma.U018700, Glyma.U019500, Glyma.U021000, Glyma.U033900, Glyma.U037700, Glyma.U040900, Glyma.U041400, Glyma.U041600, Glyma.U042300, Glyma.U044200

Regulon: Glyma.17G047300 targets
